# slitrk2
Organism: Danio rerio

Receptors in cell-cell communication lists:
ptprdb: listed by ConnectomeDB2025; inferred from the human pair; PMID 23345436, 25989451
ptprsa: listed by ConnectomeDB2025; inferred from the human pair; PMID 23345436